Spliceosome - Pongo pygmaeus (Bornean orangutan) (part 1 of 2)
KEGG pathway ppyg03040
Organism: Pongo pygmaeus (Bornean orangutan) (Eukaryotes > Animals > Mammals > Primates)
Projected from a reference pathway through KEGG orthologs, so not all of it need apply to this organism.
Class: Genetic Information Processing > Transcription

## Genes
* HSPA8 (129007342): (RefSeq) heat shock cognate 71 kDa protein [K03283]
* HSPA6 (129036138): (RefSeq) heat shock 70 kDa protein 6 [K03283]
* HSPA1L (129038954): (RefSeq) heat shock 70 kDa protein 1-like [K03283]
* HSPA1A (129038955): (RefSeq) heat shock 70 kDa protein 1A [K03283]
* HSPA1B (129038956): (RefSeq) heat shock 70 kDa protein 1B [K03283]
* 129040698: LOW QUALITY PROTEIN: heat shock cognate 71 kDa protein-like [K03283]
* SNW1 (129012159): (RefSeq) SNW domain-containing protein 1 isoform X1 [K06063]
* PPIE (129039676): (RefSeq) peptidyl-prolyl cis-trans isomerase E isoform X3 [K09564; EC 5.2.1.8]
* 129039973: uncharacterized protein LOC129039973 isoform X1 [K09564; EC 5.2.1.8]
* PPIH (129038801): (RefSeq) peptidyl-prolyl cis-trans isomerase H isoform X1 [K09567; EC 5.2.1.8]
* PRPF19 (129007323): (RefSeq) pre-mRNA-processing factor 19 [K10599; EC 2.3.2.27]
* SNRPB (129021375): (RefSeq) small nuclear ribonucleoprotein-associated proteins B and B' isoform X1 [K11086]
* SNRPD1 (129018667): (RefSeq) small nuclear ribonucleoprotein Sm D1 [K11087]
* SNRPD3 (129022937): (RefSeq) small nuclear ribonucleoprotein Sm D3 [K11088]
* SNRPA (129019394): (RefSeq) U1 small nuclear ribonucleoprotein A [K11091]
* SNRPA1 (129013763): (RefSeq) U2 small nuclear ribonucleoprotein A' [K11092]
* SNRNP70 (129020248): (RefSeq) U1 small nuclear ribonucleoprotein 70 kDa isoform X1 [K11093]
* SNRPB2 (129021949): (RefSeq) U2 small nuclear ribonucleoprotein B'' [K11094]
* SNRPC (129039066): (RefSeq) U1 small nuclear ribonucleoprotein C [K11095]
* SNRPD2 (129019841): (RefSeq) small nuclear ribonucleoprotein Sm D2 [K11096]
* SNRPE (129013943): (RefSeq) small nuclear ribonucleoprotein E isoform X1 [K11097]
* 129015749: small nuclear ribonucleoprotein E-like [K11097]
* 129033555: small nuclear ribonucleoprotein E-like [K11097]
* 129044499: small nuclear ribonucleoprotein E-like [K11097]
* SNRPF (129009284): (RefSeq) small nuclear ribonucleoprotein F [K11098]
* 129006551: small nuclear ribonucleoprotein G-like [K11099]
* 129006754: small nuclear ribonucleoprotein G-like [K11099]
* 129013296: small nuclear ribonucleoprotein G-like [K11099]
* 129019368: small nuclear ribonucleoprotein G-like [K11099]
* SNRPG (129030289): (RefSeq) small nuclear ribonucleoprotein G isoform X3 [K11099]
* 129030478: small nuclear ribonucleoprotein G-like [K11099]
* 129031617: small nuclear ribonucleoprotein G-like [K11099]
* 129040788: small nuclear ribonucleoprotein G-like [K11099]
* SART1 (129008400): (RefSeq) U4\/U6.U5 tri-snRNP-associated protein 1 isoform X2 [K11984]
* LSM2 (129038952): (RefSeq) U6 snRNA-associated Sm-like protein LSm2 [K12621]
* LSM3 (129032535): (RefSeq) U6 snRNA-associated Sm-like protein LSm3 [K12622]
* LSM4 (129020651): (RefSeq) U6 snRNA-associated Sm-like protein LSm4 isoform X1 [K12623]
* LSM5 (129040935): (RefSeq) U6 snRNA-associated Sm-like protein LSm5 [K12624]
* LSM6 (129035682): (RefSeq) U6 snRNA-associated Sm-like protein LSm6 isoform X3 [K12625]
* LSM7 (129020726): (RefSeq) U6 snRNA-associated Sm-like protein LSm7 [K12626]
* LSM8 (129040230): (RefSeq) LSM8 homolog, U6 small nuclear RNA associated isoform X2 [K12627]
* PRPF4 (129043829): (RefSeq) U4\/U6 small nuclear ribonucleoprotein Prp4 isoform X1 [K12662]
* PPIL1 (129038294): (RefSeq) peptidyl-prolyl cis-trans isomerase-like 1 [K12733; EC 5.2.1.8]
* 129006540: heterogeneous nuclear ribonucleoprotein A1-like [K12741]
* 129007392: heterogeneous nuclear ribonucleoprotein A1-like [K12741]
* 129008121: heterogeneous nuclear ribonucleoprotein A1-like [K12741]
* HNRNPA1 (129009377): (RefSeq) heterogeneous nuclear ribonucleoprotein A1 isoform X1 [K12741]
* 129011341: heterogeneous nuclear ribonucleoprotein A3-like [K12741]
* 129018279: heterogeneous nuclear ribonucleoprotein A1-like 3 isoform X1 [K12741]
* 129019999: heterogeneous nuclear ribonucleoprotein A3-like [K12741]
* HNRNPA3 (129031527): (RefSeq) heterogeneous nuclear ribonucleoprotein A3 isoform X1 [K12741]
* 129037030: heterogeneous nuclear ribonucleoprotein A1-like 3 [K12741]
* 129038057: heterogeneous nuclear ribonucleoprotein A1-like [K12741]
* 129040943: heterogeneous nuclear ribonucleoprotein A1-like [K12741]
* 129043072: heterogeneous nuclear ribonucleoprotein A1-like [K12741]
* DDX46 (129037147): (RefSeq) probable ATP-dependent RNA helicase DDX46 isoform X1 [K12811; EC 5.6.2.7]
* DDX39B (129038250): spliceosome RNA helicase DDX39B isoform X1 [K12812; EC 5.6.2.7]
* DHX16 (129037813): (RefSeq) pre-mRNA-splicing factor ATP-dependent RNA helicase DHX16 isoform X1 [K12813; EC 5.6.2.6]
* DHX38 (129015363): (RefSeq) pre-mRNA-splicing factor ATP-dependent RNA helicase PRP16 isoform X1 [K12815; EC 5.6.2.6]
* CDC40 (129038004): (RefSeq) pre-mRNA-processing factor 17 [K12816]
* PRPF18 (129044928): (RefSeq) pre-mRNA-splicing factor 18 [K12817]
* DHX8 (129017326): (RefSeq) ATP-dependent RNA helicase DHX8 isoform X1 [K12818; EC 5.6.2.6]
* SLU7 (129036785): (RefSeq) pre-mRNA-splicing factor SLU7 isoform X2 [K12819]
* DHX15 (129034821): (RefSeq) ATP-dependent RNA helicase DHX15 [K12820; EC 5.6.2.6]
* PRPF40B (129010892): (RefSeq) pre-mRNA-processing factor 40 homolog B isoform X2 [K12821]
* PRPF40A (129031203): (RefSeq) pre-mRNA-processing factor 40 homolog A isoform X1 [K12821]
* RBM25 (129012253): (RefSeq) RNA-binding protein 25 [K12822]
* DDX5 (129017432): (RefSeq) probable ATP-dependent RNA helicase DDX5 [K12823; EC 5.6.2.7]
* TCERG1 (129037385): (RefSeq) transcription elongation regulator 1 isoform X1 [K12824]
* SF3A1 (129023514): (RefSeq) splicing factor 3A subunit 1 [K12825]
* SF3A2 (129020715): (RefSeq) splicing factor 3A subunit 2 [K12826]
* SF3A3 (129040297): (RefSeq) splicing factor 3A subunit 3 [K12827]
* SF3B1 (129031737): (RefSeq) splicing factor 3B subunit 1 isoform X1 [K12828]
* SF3B2 (129008393): (RefSeq) splicing factor 3B subunit 2 isoform X1 [K12829]
* SF3B3 (129015572): (RefSeq) splicing factor 3B subunit 3 [K12830]
* SF3B4 (129016528): (RefSeq) splicing factor 3B subunit 4 isoform X2 [K12831]
* SF3B5 (129038469): (RefSeq) splicing factor 3B subunit 5 [K12832]
* SF3B6 (129030833): (RefSeq) splicing factor 3B subunit 6 [K12833]
* PHF5A (129023308): (RefSeq) PHD finger-like domain-containing protein 5A [K12834]
* DDX42 (129017945): (RefSeq) ATP-dependent RNA helicase DDX42 [K12835; EC 5.6.2.7]
* U2AF1L4 (129019519): (RefSeq) splicing factor U2AF 26 kDa subunit isoform X1 [K12836]
* U2AF1 (129022450): (RefSeq) splicing factor U2AF 35 kDa subunit isoform X1 [K12836]
* U2AF2 (129020839): (RefSeq) splicing factor U2AF 65 kDa subunit isoform X1 [K12837]
* PUF60 (129042182): (RefSeq) poly(U)-binding-splicing factor PUF60 isoform X7 [K12838]
* SMNDC1 (129045311): (RefSeq) survival of motor neuron-related-splicing factor 30 isoform X1 [K12839]
* RBM17 (129006102): (RefSeq) splicing factor 45 [K12840]
* CHERP (129020929): (RefSeq) calcium homeostasis endoplasmic reticulum protein isoform X1 [K12841]
* U2SURP (129032681): (RefSeq) U2 snRNP-associated SURP motif-containing protein isoform X1 [K12842]
* PRPF3 (129029706): (RefSeq) U4\/U6 small nuclear ribonucleoprotein Prp3 isoform X1 [K12843]
* PRPF31 (129019749): (RefSeq) U4\/U6 small nuclear ribonucleoprotein Prp31 [K12844]
* SNU13 (129023316): (RefSeq) NHP2-like protein 1 isoform X1 [K12845]
* SNRNP27 (129030892): (RefSeq) U4\/U6.U5 small nuclear ribonucleoprotein 27 kDa protein [K12846]
* 129036387: U4\/U6.U5 small nuclear ribonucleoprotein 27 kDa protein-like [K12846]
* USP39 (129030250): (RefSeq) ubiquitin carboxyl-terminal hydrolase 39 isoform X1 [K12847]
* ZMAT2 (129037291): (RefSeq) zinc finger matrin-type protein 2 [K12848]
* PRPF38A (129036520): (RefSeq) pre-mRNA-splicing factor 38A [K12849]
* PRPF38B (129007826): (RefSeq) pre-mRNA-splicing factor 38B [K12850]
* EFTUD2 (129016823): (RefSeq) 116 kDa U5 small nuclear ribonucleoprotein component [K12852]
* SNRNP200 (129030482): (RefSeq) U5 small nuclear ribonucleoprotein 200 kDa helicase [K12854; EC 5.6.2.6]
* PRPF6 (129021426): (RefSeq) pre-mRNA-processing factor 6 isoform X1 [K12855]
* PRPF8 (129018257): (RefSeq) pre-mRNA-processing-splicing factor 8 [K12856]
* SNRNP40 (129020716): (RefSeq) U5 small nuclear ribonucleoprotein 40 kDa protein [K12857]
* DDX23 (129009385): (RefSeq) probable ATP-dependent RNA helicase DDX23 isoform X1 [K12858; EC 5.6.2.7]
* TXNL4A (129018703): (RefSeq) thioredoxin-like protein 4A isoform X1 [K12859]
* CDC5L (129038366): (RefSeq) cell division cycle 5-like protein isoform X2 [K12860]
* BCAS2 (129011594): (RefSeq) pre-mRNA-splicing factor SPF27 [K12861]
* PLRG1 (129035381): (RefSeq) pleiotropic regulator 1 isoform X1 [K12862]
* CWC15 (129007087): (RefSeq) spliceosome-associated protein CWC15 homolog [K12863]
* CTNNBL1 (129021821): (RefSeq) beta-catenin-like protein 1 isoform X2 [K12864]
* PQBP1 (129024428): (RefSeq) polyglutamine-binding protein 1 isoform X1 [K12865]
* WBP11 (129010393): (RefSeq) WW domain-binding protein 11 [K12866]
* XAB2 (129019412): (RefSeq) pre-mRNA-splicing factor SYF1 [K12867]
* SYF2 (129043192): (RefSeq) pre-mRNA-splicing factor SYF2 [K12868]
* CRNKL1 (129021499): (RefSeq) crooked neck-like protein 1 [K12869]
* ISY1 (129033505): (RefSeq) pre-mRNA-splicing factor ISY1 homolog [K12870]
* CCDC12 (129033398): (RefSeq) coiled-coil domain-containing protein 12 isoform X1 [K12871]
* RBM22 (129037160): (RefSeq) pre-mRNA-splicing factor RBM22 [K12872]
* BUD31 (129041694): (RefSeq) protein BUD31 homolog isoform X1 [K12873]
* AQR (129013923): (RefSeq) RNA helicase aquarius [K12874]
* ACIN1 (129012789): apoptotic chromatin condensation inducer in the nucleus isoform X1 [K12875]
* RBM8A (129015421): RNA-binding protein 8A isoform X1 [K12876]
* 129012145: protein mago nashi homolog [K12877]
* 129017094: protein mago nashi homolog [K12877]
* MAGOH (129036317): protein mago nashi homolog [K12877]
* THOC1 (129018659): THO complex subunit 1 isoform X1 [K12878]
* THOC2 (129024264): THO complex subunit 2 isoform X4 [K12879]
* THOC3 (129036303): THO complex subunit 3 [K12880]
* ALYREF (129018224): THO complex subunit 4 [K12881]
* NCBP1 (129044326): nuclear cap-binding protein subunit 1 isoform X1 [K12882]
* NCBP2L (129025212): nuclear cap-binding protein subunit 2-like [K12883]
* NCBP2 (129032755): nuclear cap-binding protein subunit 2 isoform X2 [K12883]
* HNRNPC (129012521): (RefSeq) heterogeneous nuclear ribonucleoproteins C1\/C2 isoform X1 [K12884]
* 129040369: heterogeneous nuclear ribonucleoprotein C-like 1 [K12884]
* 129043766: heterogeneous nuclear ribonucleoprotein C-like 1 [K12884]
* RBMX (129024023): (RefSeq) RNA-binding motif protein, X chromosome [K12885]
* RBMXL1 (129031275): (RefSeq) RNA binding motif protein, X-linked-like-1 [K12885]
* 129008603: heterogeneous nuclear ribonucleoprotein K-like [K12886]
* 129034066: heterogeneous nuclear ribonucleoprotein K-like [K12886]
* HNRNPK (129044086): (RefSeq) heterogeneous nuclear ribonucleoprotein K isoform X1 [K12886]
* HNRNPM (129019824): (RefSeq) heterogeneous nuclear ribonucleoprotein M isoform X4 [K12887]
* HNRNPU (129017371): (RefSeq) heterogeneous nuclear ribonucleoprotein U isoform X1 [K12888]
* PCBP1 (129025687): (RefSeq) poly(rC)-binding protein 1 [K12889]
* SRSF1 (129018399): (RefSeq) serine\/arginine-rich splicing factor 1 [K12890]
* 129008142: serine\/arginine-rich splicing factor 8-like [K12891]
* 129008280: serine\/arginine-rich splicing factor 8 [K12891]
* SRSF2 (129018203): (RefSeq) serine\/arginine-rich splicing factor 2 [K12891]
* SRSF3 (129038438): (RefSeq) serine\/arginine-rich splicing factor 3 [K12892]
* SRSF5 (129012232): (RefSeq) serine\/arginine-rich splicing factor 5 isoform X1 [K12893]
* SRSF6 (129021753): (RefSeq) serine\/arginine-rich splicing factor 6 [K12893]
* SRSF4 (129042059): (RefSeq) serine\/arginine-rich splicing factor 4 isoform X1 [K12893]
* SRSF7 (129028545): (RefSeq) serine\/arginine-rich splicing factor 7 isoform X1 [K12896]
* TRA2B (129033090): (RefSeq) transformer-2 protein homolog beta isoform X1 [K12897]
* TRA2A (129040378): (RefSeq) transformer-2 protein homolog alpha isoform X2 [K12897]
* SRSF10 (129043657): (RefSeq) serine/arginine-rich splicing factor 10 isoform X1 [K12900]
* EIF4A3 (129017354): eukaryotic initiation factor 4A-III isoform X2 [K13025; EC 5.6.2.7]
* SF1 (129008789): (RefSeq) splicing factor 1 isoform X1 [K13095]
* FUS (129015788): (RefSeq) RNA-binding protein FUS isoform X1 [K13098]
* GPKOW (129024525): (RefSeq) G-patch domain and KOW motifs-containing protein isoform X1 [K13101]
* BUD13 (129007513): (RefSeq) BUD13 homolog [K13106]
* RBMX2 (129025089): (RefSeq) RNA-binding motif protein, X-linked 2 [K13107]
* SNIP1 (129040465): (RefSeq) smad nuclear-interacting protein 1 [K13108]
* THOC5 (129023486): THO complex subunit 5 homolog isoform X1 [K13174]
* THOC6 (129015509): THO complex subunit 6 homolog [K13175]
* THOC7 (129026926): THO complex subunit 7 homolog isoform X1 [K13176]
* 129007038: U1 spliceosomal RNA [K14276]
* 129009198: U1 spliceosomal RNA [K14276]
* 129009199: U1 spliceosomal RNA [K14276]
* 129009200: U1 spliceosomal RNA [K14276]
* 129011111: U1 spliceosomal RNA [K14276]
* 129011113: U1 spliceosomal RNA [K14276]
* 129011114: U1 spliceosomal RNA [K14276]
* 129012031: U1 spliceosomal RNA [K14276]
* 129012032: U1 spliceosomal RNA [K14276]
* 129013445: U1 spliceosomal RNA [K14276]
* 129013456: U1 spliceosomal RNA [K14276]
* 129013467: U1 spliceosomal RNA [K14276]
* 129014783: U1 spliceosomal RNA [K14276]
* 129014794: U1 spliceosomal RNA [K14276]
* 129014805: U1 spliceosomal RNA [K14276]
* 129018505: U1 spliceosomal RNA [K14276]
* 129018516: U1 spliceosomal RNA [K14276]
* 129018527: U1 spliceosomal RNA [K14276]
* 129018539: U1 spliceosomal RNA [K14276]
* 129019215: U1 spliceosomal RNA [K14276]
* 129022202: U1 spliceosomal RNA [K14276]
* 129022203: U1 spliceosomal RNA [K14276]
* 129022205: U1 spliceosomal RNA [K14276]
* 129022545: U1 spliceosomal RNA [K14276]
* 129022552: U1 spliceosomal RNA [K14276]
* 129022558: U1 spliceosomal RNA [K14276]
* 129022562: U1 spliceosomal RNA [K14276]
* 129022564: U1 spliceosomal RNA [K14276]
* 129022571: U1 spliceosomal RNA [K14276]
* 129022575: U1 spliceosomal RNA [K14276]
* 129022586: U1 spliceosomal RNA [K14276]
* 129022590: U1 spliceosomal RNA [K14276]
* 129022592: U1 spliceosomal RNA [K14276]
* 129022596: U1 spliceosomal RNA [K14276]
* 129022603: U1 spliceosomal RNA [K14276]
* 129022609: U1 spliceosomal RNA [K14276]
* 129022614: U1 spliceosomal RNA [K14276]
* 129022621: U1 spliceosomal RNA [K14276]
* 129022625: U1 spliceosomal RNA [K14276]
* 129022629: U1 spliceosomal RNA [K14276]
* 129022638: U1 spliceosomal RNA [K14276]
* 129022645: U1 spliceosomal RNA [K14276]
* 129022651: U1 spliceosomal RNA [K14276]
* 129022656: U1 spliceosomal RNA [K14276]
* 129022663: U1 spliceosomal RNA [K14276]
* 129022671: U1 spliceosomal RNA [K14276]
* 129022679: U1 spliceosomal RNA [K14276]
* 129022686: U1 spliceosomal RNA [K14276]
* 129022692: U1 spliceosomal RNA [K14276]
* 129022699: U1 spliceosomal RNA [K14276]
* 129022719: U1 spliceosomal RNA [K14276]
* 129022720: U1 spliceosomal RNA [K14276]
* 129022723: U1 spliceosomal RNA [K14276]
* 129022734: U1 spliceosomal RNA [K14276]
* 129022745: U1 spliceosomal RNA [K14276]
* 129025593: U1 spliceosomal RNA [K14276]
* 129025594: U1 spliceosomal RNA [K14276]
* 129025595: U1 spliceosomal RNA [K14276]
* 129025597: U1 spliceosomal RNA [K14276]
* 129025599: U1 spliceosomal RNA [K14276]
* 129025993: U1 spliceosomal RNA [K14276]
* 129025994: U1 spliceosomal RNA [K14276]
* 129025995: U1 spliceosomal RNA [K14276]
* 129025996: U1 spliceosomal RNA [K14276]
* 129025997: U1 spliceosomal RNA [K14276]
* 129025998: U1 spliceosomal RNA [K14276]
* 129025999: U1 spliceosomal RNA [K14276]
* 129026000: U1 spliceosomal RNA [K14276]
* 129026001: U1 spliceosomal RNA [K14276]
* 129026002: U1 spliceosomal RNA [K14276]
* 129026003: U1 spliceosomal RNA [K14276]
* 129026004: U1 spliceosomal RNA [K14276]
* 129026005: U1 spliceosomal RNA [K14276]
* 129026006: U1 spliceosomal RNA [K14276]
* 129026007: U1 spliceosomal RNA [K14276]
* 129026008: U1 spliceosomal RNA [K14276]
* 129026009: U1 spliceosomal RNA [K14276]
* 129026010: U1 spliceosomal RNA [K14276]
* 129026011: U1 spliceosomal RNA [K14276]
* 129026024: U1 spliceosomal RNA [K14276]
* 129026025: U1 spliceosomal RNA [K14276]
* 129026026: U1 spliceosomal RNA [K14276]
* 129026027: U1 spliceosomal RNA [K14276]
* 129026028: U1 spliceosomal RNA [K14276]
* 129026029: U1 spliceosomal RNA [K14276]
* 129026030: U1 spliceosomal RNA [K14276]
* 129026031: U1 spliceosomal RNA [K14276]
* 129026032: U1 spliceosomal RNA [K14276]
* 129026033: U1 spliceosomal RNA [K14276]
* 129026035: U1 spliceosomal RNA [K14276]
* 129028479: U1 spliceosomal RNA [K14276]
* 129028593: U1 spliceosomal RNA [K14276]
* 129028594: U1 spliceosomal RNA [K14276]
* 129028595: U1 spliceosomal RNA [K14276]
* 129028596: U1 spliceosomal RNA [K14276]
* 129028597: U1 spliceosomal RNA [K14276]
* 129031022: U1 spliceosomal RNA [K14276]
* 129032326: U1 spliceosomal RNA [K14276]
* 129034467: U1 spliceosomal RNA [K14276]
* 129034475: U1 spliceosomal RNA [K14276]
* 129034477: U1 spliceosomal RNA [K14276]
* 129034478: U1 spliceosomal RNA [K14276]
* 129034479: U1 spliceosomal RNA [K14276]
* 129034480: U1 spliceosomal RNA [K14276]
* 129035993: U1 spliceosomal RNA [K14276]
* 129036004: U1 spliceosomal RNA [K14276]
* 129036007: U1 spliceosomal RNA [K14276]
* 129036008: U1 spliceosomal RNA [K14276]
* 129036009: U1 spliceosomal RNA [K14276]
* 129037754: U1 spliceosomal RNA [K14276]
* 129037755: U1 spliceosomal RNA [K14276]
* 129037756: U1 spliceosomal RNA [K14276]
* 129037758: U1 spliceosomal RNA [K14276]
* 129037759: U1 spliceosomal RNA [K14276]
* 129039821: U1 spliceosomal RNA [K14276]
* 129039822: U1 spliceosomal RNA [K14276]
* 129039823: U1 spliceosomal RNA [K14276]
* 129039824: U1 spliceosomal RNA [K14276]
* 129039825: U1 spliceosomal RNA [K14276]
* 129039826: U1 spliceosomal RNA [K14276]
* 129041884: U1 spliceosomal RNA [K14276]
* 129041885: U1 spliceosomal RNA [K14276]
* 129041886: U1 spliceosomal RNA [K14276]
* 129043347: U1 spliceosomal RNA [K14276]
* 129043348: U1 spliceosomal RNA [K14276]
* 129007041: U2 spliceosomal RNA [K14277]
* 129007042: U2 spliceosomal RNA [K14277]
* 129007047: U2 spliceosomal RNA [K14277]
* 129009201: U2 spliceosomal RNA [K14277]
* 129009202: U2 spliceosomal RNA [K14277]
* 129011115: U2 spliceosomal RNA [K14277]
* 129011117: U2 spliceosomal RNA [K14277]
* 129011121: U2 spliceosomal RNA [K14277]
* 129012033: U2 spliceosomal RNA [K14277]
* 129013475: U2 spliceosomal RNA [K14277]
* 129013480: U2 spliceosomal RNA [K14277]
* 129013481: U2 spliceosomal RNA [K14277]
* 129014817: U2 spliceosomal RNA [K14277]
* 129014841: U2 spliceosomal RNA [K14277]
* 129016409: U2 spliceosomal RNA [K14277]
* 129018549: U2 spliceosomal RNA [K14277]
* 129018552: U2 spliceosomal RNA [K14277]
* 129018553: U2 spliceosomal RNA [K14277]
* 129018555: U2 spliceosomal RNA [K14277]
* 129018556: U2 spliceosomal RNA [K14277]
* 129018557: U2 spliceosomal RNA [K14277]
* 129018558: U2 spliceosomal RNA [K14277]
* 129018559: U2 spliceosomal RNA [K14277]
* 129018560: U2 spliceosomal RNA [K14277]
* 129018561: U2 spliceosomal RNA [K14277]
* 129018562: U2 spliceosomal RNA [K14277]
* 129018563: U2 spliceosomal RNA [K14277]
* 129018564: U2 spliceosomal RNA [K14277]
* 129018565: U2 spliceosomal RNA [K14277]
* 129018566: U2 spliceosomal RNA [K14277]
* 129018571: U2 spliceosomal RNA [K14277]
* 129022207: U2 spliceosomal RNA [K14277]
* 129022208: U2 spliceosomal RNA [K14277]
* 129022724: U2 spliceosomal RNA [K14277]
* 129022764: U2 spliceosomal RNA [K14277]
* 129022788: U2 spliceosomal RNA [K14277]
* 129025600: U2 spliceosomal RNA [K14277]
* 129025601: U2 spliceosomal RNA [K14277]
* 129026012: U2 spliceosomal RNA [K14277]
* 129028558: U2 spliceosomal RNA [K14277]
* 129031023: U2 spliceosomal RNA [K14277]
* 129031026: U2 spliceosomal RNA [K14277]
* 129032327: U2 spliceosomal RNA [K14277]
* 129034481: U2 spliceosomal RNA [K14277]
* 129034486: U2 spliceosomal RNA [K14277]
* 129036011: U2 spliceosomal RNA [K14277]
* 129036014: U2 spliceosomal RNA [K14277]
* 129037760: U2 spliceosomal RNA [K14277]
* 129037761: U2 spliceosomal RNA [K14277]
* 129039829: U2 spliceosomal RNA [K14277]
* 129039830: U2 spliceosomal RNA [K14277]
* 129039831: U2 spliceosomal RNA [K14277]
* 129041890: U2 spliceosomal RNA [K14277]
* 129043350: U2 spliceosomal RNA [K14277]
* 129043351: U2 spliceosomal RNA [K14277]
* 129044802: U2 spliceosomal RNA [K14277]
* 129044813: U2 spliceosomal RNA [K14277]
* 129044824: U2 spliceosomal RNA [K14277]
* 129044830: U2 spliceosomal RNA [K14277]
* 134738783: U2 spliceosomal RNA [K14277]
* 134738784: U2 spliceosomal RNA [K14277]
* 134738785: U2 spliceosomal RNA [K14277]
* 134739801: U2 spliceosomal RNA [K14277]
* 129009212: U4 spliceosomal RNA [K14278]
* 129011126: U4 spliceosomal RNA [K14278]
* 129011127: U4 spliceosomal RNA [K14278]
* 129011128: U4 spliceosomal RNA [K14278]
* 129011129: U4 spliceosomal RNA [K14278]
* 129011130: U4 spliceosomal RNA [K14278]
* 129011132: U4 spliceosomal RNA [K14278]
* 129011133: U4 spliceosomal RNA [K14278]
* 129012047: U4 spliceosomal RNA [K14278]
* 129012048: U4 spliceosomal RNA [K14278]
* 129013494: U4 spliceosomal RNA [K14278]
* 129013495: U4 spliceosomal RNA [K14278]
* 129014931: U4 spliceosomal RNA [K14278]
* 129016438: U4 spliceosomal RNA [K14278]
* 129016439: U4 spliceosomal RNA [K14278]
* 129016440: U4 spliceosomal RNA [K14278]
* 129016441: U4 spliceosomal RNA [K14278]
* 129018423: U4 spliceosomal RNA [K14278]
* 129019235: U4 spliceosomal RNA [K14278]
* 129019236: U4 spliceosomal RNA [K14278]
* 129022212: U4 spliceosomal RNA [K14278]
* 129022727: U4 spliceosomal RNA [K14278]
* 129022873: U4 spliceosomal RNA [K14278]
* 129022877: U4 spliceosomal RNA [K14278]
* 129022885: U4 spliceosomal RNA [K14278]
* 129022893: U4 spliceosomal RNA [K14278]
* 129022894: U4 spliceosomal RNA [K14278]
* 129025462: U4 spliceosomal RNA [K14278]
* 129025463: U4 spliceosomal RNA [K14278]
* 129031034: U4 spliceosomal RNA [K14278]
* 129031035: U4 spliceosomal RNA [K14278]
* 129031036: U4 spliceosomal RNA [K14278]
* 129031037: U4 spliceosomal RNA [K14278]
* 129031038: U4 spliceosomal RNA [K14278]
* 129034501: U4 spliceosomal RNA [K14278]
* 129034503: U4 spliceosomal RNA [K14278]
* 129036027: U4 spliceosomal RNA [K14278]
* 129037772: U4 spliceosomal RNA [K14278]
* 129037774: U4 spliceosomal RNA [K14278]
* 129037776: U4 spliceosomal RNA [K14278]
* 129039653: U4 spliceosomal RNA [K14278]
* 129039654: U4 spliceosomal RNA [K14278]
* 129039655: U4 spliceosomal RNA [K14278]
* 129039656: U4 spliceosomal RNA [K14278]
* 129039657: U4 spliceosomal RNA [K14278]
* 129039658: U4 spliceosomal RNA [K14278]
* 129041897: U4 spliceosomal RNA [K14278]
* 129041898: U4 spliceosomal RNA [K14278]
* 129043362: U4 spliceosomal RNA [K14278]
* 129043366: U4 spliceosomal RNA [K14278]
* 129044841: U4 spliceosomal RNA [K14278]
* 129044842: U4 spliceosomal RNA [K14278]
* 129009221: U5 spliceosomal RNA [K14279]
* 129011134: U5 spliceosomal RNA [K14279]
* 129011135: U5 spliceosomal RNA [K14279]
* 129011136: U5 spliceosomal RNA [K14279]
* 129012049: U5 spliceosomal RNA [K14279]
* 129013496: U5 spliceosomal RNA [K14279]
* 129014945: U5 spliceosomal RNA [K14279]
* 129014946: U5 spliceosomal RNA [K14279]
* 129014947: U5 spliceosomal RNA [K14279]
* 129019238: U5 spliceosomal RNA [K14279]
* 129019239: U5 spliceosomal RNA [K14279]
* 129022898: U5 spliceosomal RNA [K14279]
* 129022900: U5 spliceosomal RNA [K14279]
* 129022905: U5 spliceosomal RNA [K14279]
* 129022908: U5 spliceosomal RNA [K14279]
* 129022917: U5 spliceosomal RNA [K14279]
* 129022921: U5 spliceosomal RNA [K14279]
* 129022923: U5 spliceosomal RNA [K14279]
* 129022926: U5 spliceosomal RNA [K14279]
* 129022936: U5 spliceosomal RNA [K14279]
* 129025467: U5 spliceosomal RNA [K14279]
* 129031039: U5 spliceosomal RNA [K14279]
* 129034290: U5 spliceosomal RNA [K14279]
* 129034291: U5 spliceosomal RNA [K14279]
* 129036031: U5 spliceosomal RNA [K14279]
* 129037777: U5 spliceosomal RNA [K14279]
* 129043368: U5 spliceosomal RNA [K14279]
* 129043369: U5 spliceosomal RNA [K14279]
* 129006930: U6 spliceosomal RNA [K14280]
* 129006931: U6 spliceosomal RNA [K14280]
* 129006932: U6 spliceosomal RNA [K14280]
* 129006933: U6 spliceosomal RNA [K14280]
* 129006934: U6 spliceosomal RNA [K14280]
* 129006935: U6 spliceosomal RNA [K14280]
* 129006936: U6 spliceosomal RNA [K14280]
* 129006937: U6 spliceosomal RNA [K14280]
* 129006938: U6 spliceosomal RNA [K14280]
* 129006939: U6 spliceosomal RNA [K14280]
* 129006940: U6 spliceosomal RNA [K14280]
* 129006941: U6 spliceosomal RNA [K14280]
* 129006943: U6 spliceosomal RNA [K14280]
* 129006947: U6 spliceosomal RNA [K14280]
* 129006948: U6 spliceosomal RNA [K14280]
* 129006949: U6 spliceosomal RNA [K14280]
* 129006950: U6 spliceosomal RNA [K14280]
* 129006951: U6 spliceosomal RNA [K14280]
* 129006952: U6 spliceosomal RNA [K14280]
* 129006953: U6 spliceosomal RNA [K14280]
* 129006954: U6 spliceosomal RNA [K14280]
* 129006955: U6 spliceosomal RNA [K14280]
* 129006956: U6 spliceosomal RNA [K14280]
* 129006957: U6 spliceosomal RNA [K14280]
* 129006958: U6 spliceosomal RNA [K14280]
* 129006960: U6 spliceosomal RNA [K14280]
* 129006963: U6 spliceosomal RNA [K14280]
* 129006964: U6 spliceosomal RNA [K14280]
* 129006965: U6 spliceosomal RNA [K14280]
* 129006966: U6 spliceosomal RNA [K14280]
* 129006967: U6 spliceosomal RNA [K14280]
* 129006968: U6 spliceosomal RNA [K14280]
* 129006969: U6 spliceosomal RNA [K14280]
* 129006970: U6 spliceosomal RNA [K14280]
* 129006971: U6 spliceosomal RNA [K14280]
* 129006972: U6 spliceosomal RNA [K14280]
* 129006973: U6 spliceosomal RNA [K14280]
* 129006974: U6 spliceosomal RNA [K14280]
* 129006975: U6 spliceosomal RNA [K14280]
* 129006976: U6 spliceosomal RNA [K14280]
* 129006977: U6 spliceosomal RNA [K14280]
* 129006979: U6 spliceosomal RNA [K14280]
* 129006980: U6 spliceosomal RNA [K14280]
* 129006981: U6 spliceosomal RNA [K14280]
* 129006982: U6 spliceosomal RNA [K14280]
* 129007059: U6 spliceosomal RNA [K14280]
* 129007060: U6 spliceosomal RNA [K14280]
* 129007061: U6 spliceosomal RNA [K14280]
* 129007062: U6 spliceosomal RNA [K14280]
* 129007063: U6 spliceosomal RNA [K14280]
* 129007064: U6 spliceosomal RNA [K14280]
* 129007065: U6 spliceosomal RNA [K14280]
* 129007066: U6 spliceosomal RNA [K14280]
* 129007067: U6 spliceosomal RNA [K14280]
* 129007068: U6 spliceosomal RNA [K14280]
* 129009074: U6 spliceosomal RNA [K14280]
* 129009075: U6 spliceosomal RNA [K14280]
* 129009076: U6 spliceosomal RNA [K14280]
* 129009077: U6 spliceosomal RNA [K14280]
* 129009078: U6 spliceosomal RNA [K14280]
* 129009079: U6 spliceosomal RNA [K14280]
* 129009080: U6 spliceosomal RNA [K14280]
* 129009081: U6 spliceosomal RNA [K14280]
* 129009082: U6 spliceosomal RNA [K14280]
* 129009083: U6 spliceosomal RNA [K14280]
* 129009084: U6 spliceosomal RNA [K14280]
* 129009085: U6 spliceosomal RNA [K14280]
* 129009086: U6 spliceosomal RNA [K14280]
* 129009087: U6 spliceosomal RNA [K14280]
* 129009089: U6 spliceosomal RNA [K14280]
* 129009090: U6 spliceosomal RNA [K14280]
* 129009091: U6 spliceosomal RNA [K14280]
* 129009092: U6 spliceosomal RNA [K14280]
* 129009093: U6 spliceosomal RNA [K14280]
* 129009094: U6 spliceosomal RNA [K14280]
* 129009095: U6 spliceosomal RNA [K14280]
* 129009097: U6 spliceosomal RNA [K14280]
* 129009098: U6 spliceosomal RNA [K14280]
* 129009099: U6 spliceosomal RNA [K14280]
* 129009100: U6 spliceosomal RNA [K14280]
* 129009102: U6 spliceosomal RNA [K14280]
* 129009103: U6 spliceosomal RNA [K14280]
* 129009104: U6 spliceosomal RNA [K14280]
* 129009107: U6 spliceosomal RNA [K14280]
* 129009108: U6 spliceosomal RNA [K14280]
* 129009109: U6 spliceosomal RNA [K14280]
* 129009110: U6 spliceosomal RNA [K14280]
* 129009222: U6 spliceosomal RNA [K14280]
* 129009223: U6 spliceosomal RNA [K14280]
* 129009224: U6 spliceosomal RNA [K14280]
* 129010966: U6 spliceosomal RNA [K14280]
* 129010967: U6 spliceosomal RNA [K14280]
* 129010968: U6 spliceosomal RNA [K14280]
* 129010969: U6 spliceosomal RNA [K14280]
* 129010970: U6 spliceosomal RNA [K14280]
* 129010972: U6 spliceosomal RNA [K14280]
* 129010973: U6 spliceosomal RNA [K14280]
* 129010974: U6 spliceosomal RNA [K14280]
* 129010975: U6 spliceosomal RNA [K14280]
* 129010976: U6 spliceosomal RNA [K14280]
* 129010977: U6 spliceosomal RNA [K14280]
* 129010978: U6 spliceosomal RNA [K14280]
* 129010980: U6 spliceosomal RNA [K14280]
* 129010981: U6 spliceosomal RNA [K14280]
* 129010982: U6 spliceosomal RNA [K14280]
* 129010983: U6 spliceosomal RNA [K14280]
* 129010984: U6 spliceosomal RNA [K14280]
* 129010985: U6 spliceosomal RNA [K14280]
* 129010986: U6 spliceosomal RNA [K14280]
* 129010987: U6 spliceosomal RNA [K14280]
* 129010988: U6 spliceosomal RNA [K14280]
* 129010989: U6 spliceosomal RNA [K14280]
* 129010990: U6 spliceosomal RNA [K14280]
* 129010991: U6 spliceosomal RNA [K14280]
* 129010993: U6 spliceosomal RNA [K14280]
* 129010994: U6 spliceosomal RNA [K14280]
* 129010996: U6 spliceosomal RNA [K14280]
* 129010997: U6 spliceosomal RNA [K14280]
* 129010998: U6 spliceosomal RNA [K14280]
* 129010999: U6 spliceosomal RNA [K14280]
* 129011000: U6 spliceosomal RNA [K14280]
* 129011002: U6 spliceosomal RNA [K14280]
* 129011003: U6 spliceosomal RNA [K14280]
* 129011004: U6 spliceosomal RNA [K14280]
* 129011005: U6 spliceosomal RNA [K14280]
* 129011006: U6 spliceosomal RNA [K14280]
* 129011008: U6 spliceosomal RNA [K14280]
* 129011009: U6 spliceosomal RNA [K14280]
* 129011011: U6 spliceosomal RNA [K14280]
* 129011013: U6 spliceosomal RNA [K14280]
* 129011014: U6 spliceosomal RNA [K14280]
* 129011015: U6 spliceosomal RNA [K14280]
* 129011016: U6 spliceosomal RNA [K14280]
* 129011017: U6 spliceosomal RNA [K14280]
* 129011019: U6 spliceosomal RNA [K14280]
* 129011024: U6 spliceosomal RNA [K14280]
* 129011025: U6 spliceosomal RNA [K14280]
* 129011028: U6 spliceosomal RNA [K14280]
* 129011029: U6 spliceosomal RNA [K14280]
* 129011030: U6 spliceosomal RNA [K14280]
* 129011032: U6 spliceosomal RNA [K14280]
* 129011137: U6 spliceosomal RNA [K14280]
* 129011138: U6 spliceosomal RNA [K14280]
* 129011139: U6 spliceosomal RNA [K14280]
* 129011140: U6 spliceosomal RNA [K14280]
* 129011141: U6 spliceosomal RNA [K14280]
* 129011142: U6 spliceosomal RNA [K14280]
* 129011965: U6 spliceosomal RNA [K14280]
* 129011966: U6 spliceosomal RNA [K14280]
* 129011967: U6 spliceosomal RNA [K14280]
* 129011968: U6 spliceosomal RNA [K14280]
* 129011970: U6 spliceosomal RNA [K14280]
* 129011973: U6 spliceosomal RNA [K14280]
* 129011974: U6 spliceosomal RNA [K14280]
* 129011976: U6 spliceosomal RNA [K14280]
* 129011977: U6 spliceosomal RNA [K14280]
* 129011978: U6 spliceosomal RNA [K14280]
* 129011979: U6 spliceosomal RNA [K14280]
* 129011980: U6 spliceosomal RNA [K14280]
* 129011981: U6 spliceosomal RNA [K14280]
* 129011985: U6 spliceosomal RNA [K14280]
* 129012050: U6 spliceosomal RNA [K14280]
* 129012051: U6 spliceosomal RNA [K14280]
* 129012052: U6 spliceosomal RNA [K14280]
* 129012053: U6 spliceosomal RNA [K14280]
* 129012054: U6 spliceosomal RNA [K14280]
* 129012056: U6 spliceosomal RNA [K14280]
* 129012057: U6 spliceosomal RNA [K14280]
* 129012058: U6 spliceosomal RNA [K14280]
* 129012059: U6 spliceosomal RNA [K14280]
* 129012060: U6 spliceosomal RNA [K14280]
* 129012061: U6 spliceosomal RNA [K14280]
* 129012062: U6 spliceosomal RNA [K14280]
* 129013344: U6 spliceosomal RNA [K14280]
* 129013345: U6 spliceosomal RNA [K14280]
* 129013346: U6 spliceosomal RNA [K14280]
* 129013347: U6 spliceosomal RNA [K14280]
* 129013348: U6 spliceosomal RNA [K14280]
* 129013350: U6 spliceosomal RNA [K14280]
* 129013351: U6 spliceosomal RNA [K14280]
* 129013352: U6 spliceosomal RNA [K14280]
* 129013353: U6 spliceosomal RNA [K14280]
* 129013354: U6 spliceosomal RNA [K14280]
* 129013355: U6 spliceosomal RNA [K14280]
* 129013356: U6 spliceosomal RNA [K14280]
* 129013357: U6 spliceosomal RNA [K14280]
* 129013358: U6 spliceosomal RNA [K14280]
* 129013359: U6 spliceosomal RNA [K14280]
* 129013361: U6 spliceosomal RNA [K14280]
* 129013365: U6 spliceosomal RNA [K14280]
* 129013366: U6 spliceosomal RNA [K14280]
* 129013368: U6 spliceosomal RNA [K14280]
* 129013369: U6 spliceosomal RNA [K14280]
* 129013370: U6 spliceosomal RNA [K14280]
* 129013497: U6 spliceosomal RNA [K14280]
* 129013498: U6 spliceosomal RNA [K14280]
* 129013499: U6 spliceosomal RNA [K14280]
* 129013500: U6 spliceosomal RNA [K14280]
* 129013501: U6 spliceosomal RNA [K14280]
* 129013502: U6 spliceosomal RNA [K14280]
* 129013503: U6 spliceosomal RNA [K14280]
* 129013505: U6 spliceosomal RNA [K14280]
* 129013506: U6 spliceosomal RNA [K14280]
* 129013507: U6 spliceosomal RNA [K14280]
* 129013508: U6 spliceosomal RNA [K14280]
* 129013509: U6 spliceosomal RNA [K14280]
* 129013510: U6 spliceosomal RNA [K14280]
* 129013511: U6 spliceosomal RNA [K14280]
* 129014746: U6 spliceosomal RNA [K14280]
* 129014747: U6 spliceosomal RNA [K14280]
* 129014748: U6 spliceosomal RNA [K14280]
* 129014749: U6 spliceosomal RNA [K14280]
* 129014750: U6 spliceosomal RNA [K14280]
* 129014753: U6 spliceosomal RNA [K14280]
* 129014754: U6 spliceosomal RNA [K14280]
* 129014755: U6 spliceosomal RNA [K14280]
* 129014756: U6 spliceosomal RNA [K14280]
* 129014757: U6 spliceosomal RNA [K14280]
* 129014759: U6 spliceosomal RNA [K14280]
* 129014761: U6 spliceosomal RNA [K14280]
* 129014766: U6 spliceosomal RNA [K14280]
* 129014767: U6 spliceosomal RNA [K14280]
* 129014948: U6 spliceosomal RNA [K14280]
* 129014949: U6 spliceosomal RNA [K14280]
* 129014950: U6 spliceosomal RNA [K14280]
* 129014951: U6 spliceosomal RNA [K14280]
* 129014952: U6 spliceosomal RNA [K14280]
* 129014953: U6 spliceosomal RNA [K14280]
* 129014954: U6 spliceosomal RNA [K14280]
* 129014955: U6 spliceosomal RNA [K14280]
* 129014956: U6 spliceosomal RNA [K14280]
* 129014957: U6 spliceosomal RNA [K14280]
* 129014959: U6 spliceosomal RNA [K14280]
* 129014960: U6 spliceosomal RNA [K14280]
* 129014961: U6 spliceosomal RNA [K14280]
* 129014962: U6 spliceosomal RNA [K14280]
* 129014964: U6 spliceosomal RNA [K14280]
* 129014965: U6 spliceosomal RNA [K14280]
* 129014966: U6 spliceosomal RNA [K14280]
* 129014967: U6 spliceosomal RNA [K14280]
* 129014968: U6 spliceosomal RNA [K14280]
* 129014969: U6 spliceosomal RNA [K14280]
* 129014970: U6 spliceosomal RNA [K14280]
* 129014971: U6 spliceosomal RNA [K14280]
* 129014972: U6 spliceosomal RNA [K14280]
* 129016376: U6 spliceosomal RNA [K14280]
* 129016442: U6 spliceosomal RNA [K14280]
* 129016443: U6 spliceosomal RNA [K14280]
* 129016444: U6 spliceosomal RNA [K14280]
* 129016445: U6 spliceosomal RNA [K14280]
* 129016446: U6 spliceosomal RNA [K14280]
* 129016447: U6 spliceosomal RNA [K14280]
* 129016449: U6 spliceosomal RNA [K14280]
* 129016450: U6 spliceosomal RNA [K14280]
* 129016451: U6 spliceosomal RNA [K14280]
* 129016452: U6 spliceosomal RNA [K14280]
* 129016453: U6 spliceosomal RNA [K14280]
* 129016454: U6 spliceosomal RNA [K14280]
* 129016455: U6 spliceosomal RNA [K14280]
* 129016456: U6 spliceosomal RNA [K14280]
* 129016457: U6 spliceosomal RNA [K14280]
* 129016458: U6 spliceosomal RNA [K14280]
* 129016459: U6 spliceosomal RNA [K14280]
* 129016460: U6 spliceosomal RNA [K14280]
* 129016461: U6 spliceosomal RNA [K14280]
* 129016462: U6 spliceosomal RNA [K14280]
* 129016463: U6 spliceosomal RNA [K14280]
* 129016464: U6 spliceosomal RNA [K14280]
* 129016465: U6 spliceosomal RNA [K14280]
* 129016468: U6 spliceosomal RNA [K14280]
* 129016470: U6 spliceosomal RNA [K14280]
* 129016472: U6 spliceosomal RNA [K14280]
